Organism: Aquipseudomonas guryensis. Proteins placed by automatic annotation (unreviewed entries).

Member: chorismate lyase (EC 4.1.3.40). Genes: ubiC (H3H45_04250, A0A7W4D9Y3)
  chorismate = 4-hydroxybenzoate + pyruvate [RHEA:16505]
Member: 4-hydroxybenzoate polyprenyltransferase (EC 2.5.1.39). Genes: ubiA (H3H45_04255, A0A7W4H2C7)
  all-trans-octaprenyl diphosphate + 4-hydroxybenzoate = 4-hydroxy-3-(all-trans-octaprenyl)benzoate + diphosphate [RHEA:27782]
Member: 2-methoxy-6-polyprenyl-1,4-benzoquinol methylase (EC 2.1.1.201); demethylmenaquinone methyltransferase (EC 2.1.1.163). Genes: ubiE (H3H45_02985, A0A7W4H234)
  a 2-methoxy-6-(all-trans-polyprenyl)benzene-1,4-diol + S-adenosyl-L-methionine = a 5-methoxy-2-methyl-3-(all-trans-polyprenyl)benzene-1,4-diol + S-adenosyl-L-homocysteine + H(+) [RHEA:28286]
  a 2-demethylmenaquinol + S-adenosyl-L-methionine = a menaquinol + S-adenosyl-L-homocysteine + H(+) [RHEA:42640]
Member: 4-hydroxy-3-polyprenylbenzoate decarboxylase (EC 4.1.1.98). Genes: ubiD (H3H45_03655, A0A7W4H2F4)
  a 4-hydroxy-3-(all-trans-polyprenyl)benzoate + H(+) = a 2-(all-trans-polyprenyl)phenol + CO2 [RHEA:41680]
Member: 3-demethylubiquinol 3-O-methyltransferase (EC 2.1.1.64); 2-polyprenyl-6-hydroxyphenol methylase (EC 2.1.1.222). Genes: ubiG (H3H45_08040, A0A7W4DBE0)
  a 3-demethylubiquinol + S-adenosyl-L-methionine = a ubiquinol + S-adenosyl-L-homocysteine + H(+) [RHEA:44380]
  a 3-(all-trans-polyprenyl)benzene-1,2-diol + S-adenosyl-L-methionine = a 2-methoxy-6-(all-trans-polyprenyl)phenol + S-adenosyl-L-homocysteine + H(+) [RHEA:31411]
Member: 3-demethoxyubiquinol 3-hydroxylase (EC 1.14.99.60). Genes: coq7 (H3H45_07545, A0A7W4DAP9)
  a 5-methoxy-2-methyl-3-(all-trans-polyprenyl)benzene-1,4-diol + AH2 + O2 = a 3-demethylubiquinol + A + H2O [RHEA:50908]
Other members. Genes: ubiB (H3H45_02995, A0A7W4D8X8), ubiK (H3H45_03910, A0A7W4D9A0), H3H45_03570 (A0A7W4H286), ubiH (H3H45_03580, A0A7W4H2C9), ubiJ (H3H45_02990, A0A7W4H3F3)

Pathway: ubiquinone biosynthesis (cofactor biosynthesis) in Aquipseudomonas guryensis.
